Tyrosine metabolism in Thalassospira xiamenensis M 5 DSM 17429
Subsystem of EMBL GEMs Thalassospira xiamenensis M 5 DSM 17429, a genome-scale metabolic model of Thalassospira xiamenensis M 5 DSM 17429. It holds 6 reactions and 4 genes.
The model file names no subsystems; reactions are grouped by the subsystem or pathway that their identifiers have in BiGG, VMH, KEGG or MetaCyc, so a group may be only a fragment of its pathway.

reaction | equation | compartment | EC | gene rule | PMID
34HPPOR: 4 Hydroxyphenylpyruvateoxygen oxidoreductase | 3-(4-Hydroxyphenyl)pyruvate + O2 → CO2 + Homogentisate | cytosol | 1.13.11.27 | WP_007088984.1 | -
HGNTOR: Homogentisateoxygen 1 2 oxidoreductase  decyclizing | O2 + Homogentisate → H+ + 4 Maleylacetoacetate | cytosol | 1.13.11.5 | WP_007088976.1 | -
MACACI: Maleylacetoacetate isomerase | 4 Maleylacetoacetate → 4 Fumarylacetoacetate | cytosol | 5.2.1.2 | WP_007088974.1 | -
FUMAC: Fumarylacetoacetase | H2O + 4 Fumarylacetoacetate → Acetoacetate + Fumarate + H+ | cytosol | 3.7.1.2 | - | -
5CM2HMUDI: 5 carboxymethyl 2 hydroxymuconate delta isomerase | 5-Carboxymethyl-2-hydroxymuconate → 5-Carboxy-2-oxohept-3-enedioate | cytosol | 5.3.3.10 | - | -
HHDDI: 2-hydroxyhepta-2,4-diene-1,7-dioate isomerase | 2-Hydroxyhepta-2-4-dienedioate ⇌ 2-Oxohept-3-ene-1,7-dioate | cytosol | - | WP_007091583.1 | -

Genes: WP_007088984.1, WP_007088976.1, WP_007091583.1, WP_007088974.1